Organism: Nocardiopsis alborubida. Proteins placed by automatic annotation (unreviewed entries).

Sub-pathway: L-homoserine from L-aspartate
Step 1 of 3: aspartate kinase (EC 2.7.2.4). Genes: HGB44_05660 (A0A7X6MAT3)
  L-aspartate + ATP = 4-phospho-L-aspartate + ADP [RHEA:23776]
Step 2 of 3: aspartate-semialdehyde dehydrogenase (EC 1.2.1.11). Genes: asd (HGB44_05665, A0A7X6MA24)
  L-aspartate 4-semialdehyde + phosphate + NADP(+) = 4-phospho-L-aspartate + NADPH + H(+) [RHEA:24284]
Step 3 of 3: homoserine dehydrogenase (EC 1.1.1.3). Genes: HGB44_12335 (A0A7X6RQN8)
  L-homoserine + NAD(+) = L-aspartate 4-semialdehyde + NADH + H(+) [RHEA:15757]
  L-homoserine + NADP(+) = L-aspartate 4-semialdehyde + NADPH + H(+) [RHEA:15761]

Sub-pathway: L-methionine from L-homocysteine (MetH route)
Step 1 of 1: methionine synthase (EC 2.1.1.13). Genes: metH (HGB44_26820, A0A7X6MH67)
  (6S)-5-methyl-5,6,7,8-tetrahydrofolate + L-homocysteine = (6S)-5,6,7,8-tetrahydrofolate + L-methionine [RHEA:11172]

Not placed at a step:
Other members. Genes: metE (HGB44_08190, A0A7X6MAA7)

Pathway: L-methionine biosynthesis via de novo pathway (amino-acid biosynthesis) in Nocardiopsis alborubida.
